RNA processing > RNA modification > thiolation > CTU1-URM1 pathway > CTU1-CTU2 tRNA thiouridylase complex > component CTU1
Quercus lobata, MapMan bin assignment (PLAZA 5.0)

Identifier: 16.5.5.1.4.1
Parent bin: RNA processing > RNA modification > thiolation > CTU1-URM1 pathway > CTU1-CTU2 tRNA thiouridylase complex

Genes assigned to this bin (1):
- NCS6
